Pathway: Glycerophospholipid metabolism - Orrella marina
KEGG pathway boz00564
Organism: Orrella marina (Prokaryotes > Bacteria > Betaproteobacteria > Orrella)
The steps and any description are KEGG's general ones. This genome's genes are matched to them by orthology.
Class: Metabolism > Lipid metabolism

[Phosphatidylcholine (PC) biosynthesis, PE => PC (module M00091, complete in this genome)]
Step 1: Phosphatidylethanolamine => Phosphatidyl-N-methylethanolamine. S-Adenosyl-L-methionine + Phosphatidylethanolamine <=> S-Adenosyl-L-homocysteine + Phosphatidyl-N-methylethanolamine (R02056, EC 2.1.1.17). Catalysed by phosphatidylethanolamine/phosphatidyl-N-methylethanolamine N-methyltransferase: DBV39_11580.
Step 2: Phosphatidyl-N-methylethanolamine => Phosphatidyl-N-dimethylethanolamine. S-Adenosyl-L-methionine + Phosphatidyl-N-methylethanolamine <=> S-Adenosyl-L-homocysteine + Phosphatidyl-N-dimethylethanolamine (R03424, EC 2.1.1.71). Catalysed by phosphatidylethanolamine/phosphatidyl-N-methylethanolamine N-methyltransferase: DBV39_11580.
Step 3: Phosphatidyl-N-dimethylethanolamine => Phosphatidylcholine. S-Adenosyl-L-methionine + Phosphatidyl-N-dimethylethanolamine <=> S-Adenosyl-L-homocysteine + Phosphatidylcholine (R01320, EC 2.1.1.71). Catalysed by phosphatidylethanolamine/phosphatidyl-N-methylethanolamine N-methyltransferase: DBV39_11580.

[Phosphatidylethanolamine (PE) biosynthesis, PA => PS => PE (module M00093, complete in this genome)]
Step 1: Phosphatidate => CDP-diacylglycerol. CTP + Phosphatidate <=> Diphosphate + CDP-diacylglycerol (R01799, EC 2.7.7.41). Catalysed by phosphatidate cytidylyltransferase: DBV39_05320.
Step 2: CDP-diacylglycerol => Phosphatidylserine. CDP-diacylglycerol + L-Serine <=> CMP + Phosphatidylserine (R01800, EC 2.7.8.8). Catalysed by CDP-diacylglycerol---serine O-phosphatidyltransferase: pssA (DBV39_10825).
Step 3: Phosphatidylserine => Phosphatidylethanolamine. Phosphatidylserine <=> Phosphatidylethanolamine + CO2 (R02055, EC 4.1.1.65). Catalysed by phosphatidylserine decarboxylase: DBV39_10830.

[Further reactions]
  1,2-Diacyl-sn-glycerol => Phosphatidate. ATP + 1,2-Diacyl-sn-glycerol <=> ADP + Phosphatidate (R02240, EC 2.7.1.107). Catalysed by diacylglycerol kinase (ATP): DBV39_12020.
  sn-Glycero-3-phosphocholine => sn-Glycerol 3-phosphate + Choline. sn-Glycero-3-phosphocholine + H2O <=> Choline + sn-Glycerol 3-phosphate (R01030, EC 3.1.4.46). Catalysed by glycerophosphoryl diester phosphodiesterase: DBV39_11575.
  sn-Glycerol 3-phosphate <=> Glycerone phosphate. sn-Glycerol 3-phosphate + NAD+ <=> Glycerone phosphate + NADH + H+ (R00842, EC 1.1.1.94). Catalysed by glycerol-3-phosphate dehydrogenase (NAD(P)+): DBV39_16035.
  1-Acyl-sn-glycerol 3-phosphate => Phosphatidate. Phosphatidate + CoA <=> 1-Acyl-sn-glycerol 3-phosphate + Acyl-CoA (R02241, EC 2.3.1.51). Catalysed by 1-acyl-sn-glycerol-3-phosphate acyltransferase: DBV39_17025, DBV39_17725.
  sn-Glycerol 3-phosphate <=> Glycerone phosphate. sn-Glycerol 3-phosphate + NADP+ <=> Glycerone phosphate + NADPH + H+ (R00844, EC 1.1.1.94). Catalysed by glycerol-3-phosphate dehydrogenase (NAD(P)+): DBV39_16035.
  sn-Glycerol 3-phosphate <=> Glycerone phosphate. sn-Glycerol 3-phosphate + FAD <=> Glycerone phosphate + FADH2 (R00848, EC 1.1.5.3). Catalysed by glycerol-3-phosphate dehydrogenase: DBV39_11010.
  sn-Glycerol 3-phosphate => 1-Acyl-sn-glycerol 3-phosphate. Acyl phosphate + sn-Glycerol 3-phosphate <=> 1-Acyl-sn-glycerol 3-phosphate + Orthophosphate (R12241, EC 2.3.1.275). Catalysed by acyl phosphate:glycerol-3-phosphate acyltransferase: DBV39_05815.
  sn-Glycero-3-phosphoethanolamine => Ethanolamine + sn-Glycerol 3-phosphate. sn-Glycero-3-phosphoethanolamine + H2O <=> Ethanolamine + sn-Glycerol 3-phosphate (R01470, EC 3.1.4.46). Catalysed by glycerophosphoryl diester phosphodiesterase: DBV39_11575.
  CDP-diacylglycerol => Phosphatidate. CDP-diacylglycerol + H2O <=> CMP + Phosphatidate (R01797, EC 3.6.1.26). Catalysed by CDP-diacylglycerol pyrophosphatase: DBV39_05855.
  CDP-diacylglycerol => Phosphatidylglycerophosphate. CDP-diacylglycerol + sn-Glycerol 3-phosphate <=> CMP + Phosphatidylglycerophosphate (R01801, EC 2.7.8.5). Catalysed by CDP-diacylglycerol---glycerol-3-phosphate 3-phosphatidyltransferase: pgsA (DBV39_07340).
  Phosphatidylglycerophosphate => Phosphatidylglycerol. Phosphatidylglycerophosphate + H2O <=> Phosphatidylglycerol + Orthophosphate (R02029, EC 3.1.3.27). Catalysed by phosphatidylglycerophosphatase A: DBV39_12035, DBV39_03515.
  Phosphatidylglycerol => Cardiolipin. 2 Phosphatidylglycerol <=> Cardiolipin + Glycerol (R07390, EC 2.7.8.-). Catalysed by cardiolipin synthase A/B: DBV39_07955, DBV39_08825.

[Modules complete in this genome]
  Phosphatidylcholine (PC) biosynthesis, PE => PC (M00091)
  Phosphatidylethanolamine (PE) biosynthesis, PA => PS => PE (M00093)
